L-phenylalanine degradation in Colletotrichum shisoi

Class: Amino-acid degradation. Proteins placed by automatic annotation (unreviewed entries).

Sub-pathway: acetoacetate and fumarate from L-phenylalanine
Step 6 of 6: fumarylacetoacetase (EC 3.7.1.2). Genes: FahA-3 (CSHISOI_11619, A0A5Q4BA90), FahA-2 (CSHISOI_11130, A0A5Q4BBZ8), FahA-1 (CSHISOI_05505, A0A5Q4BSG7)
  4-fumarylacetoacetate + H2O = acetoacetate + fumarate + H(+) [RHEA:10244]

Not placed at a step:
Other members. Genes: Hgd (CSHISOI_10826, A0A5Q4BCF0), HmgA (CSHISOI_05306, A0A5Q4BUK5), B23G1.170 (CSHISOI_02034, A0A5Q4C261), Hgo (CSHISOI_00632, A0A5Q4C628)
